MapMan bin: Protein homeostasis > ubiquitin-proteasome system > ubiquitin-fold protein conjugation > SUMO conjugation (sumoylation) > SUMO activating E1 heterodimer > small component SAE1
Species: Brassica rapa
Database: MapMan bin assignment (PLAZA 5.0)
Identifier: 19.2.2.2.2.1
Parent bin: Protein homeostasis > ubiquitin-proteasome system > ubiquitin-fold protein conjugation > SUMO conjugation (sumoylation) > SUMO activating E1 heterodimer

Genes assigned to this bin (1):
- BraA01t01559Z
